# Nucleotide excision repair - Methylomarinovum caldicuralii
KEGG pathway mcau03420
Organism: Methylomarinovum caldicuralii (Prokaryotes > Bacteria > other Gammaproteobacteria > Methylomarinovum)
Derived from the reference map by orthology, which does not show that the pathway is active here.
Class: Genetic Information Processing > Replication and repair

Nucleotide excision repair (NER) is a mechanism to recognize and repair bulky DNA damage caused by compounds, environmental carcinogens, and exposure to UV-light. In humans hereditary defects in the NER pathway are linked to at least three diseases: xeroderma pigmentosum (XP), Cockayne syndrome (CS), and trichothiodystrophy (TTD). The repair of damaged DNA involves at least 30 polypeptides within two different sub-pathways of NER known as transcription-coupled repair (TCR-NER) and global genome repair (GGR-NER). TCR refers to the expedited repair of lesions located in the actively transcribed strand of genes by RNA polymerase II (RNAP II). In GGR-NER the first step of damage recognition involves XPC-hHR23B complex together with XPE complex (in prokaryotes, uvrAB complex). The following steps of GGR-NER and TCR-NER are similar.

## Genes
- MIT9_P2566: transcription-repair coupling factor [K03723; EC 5.6.2.4]
- MIT9_P2269: excinuclease ABC subunit A [K03701]
- MIT9_P0820: excinuclease ABC subunit B [K03702]
- MIT9_P1632: excinuclease ABC subunit C [K03703]
- MIT9_P0239: DNA helicase II/ATP-dependent DNA helicase PcrA [K03657; EC 5.6.2.4]
- MIT9_P0065: DNA polymerase I [K02335; EC 2.7.7.7]
- MIT9_P0791: DNA ligase (NAD+) [K01972; EC 6.5.1.2]
